AGORA2 Fusobacterium russii ATCC 25533: Nucleotide interconversion
Organism: Fusobacterium russii ATCC 25533
40 reactions and 20 genes.

1. Adenylate Kinase, EC 2.7.4.3
   AMP + ATP ⇌ 2 ADP  (cytosol)
   Genes: 1278306.3.553_17.peg

2. adenylate kinase (dTTP)
   AMP + dTTP ⇌ ADP + dTDP  (cytosol)
   Genes: 1278306.3.553_17.peg

3. Adentylate Kinase (GTP), EC 2.7.4.10, 2.7.4.4
   AMP + GTP ⇌ ADP + GDP  (cytosol)
   Genes: 1278306.3.553_17.peg

4. adenylate kinase (CTP)
   AMP + CTP ⇌ ADP + CDP  (cytosol)
   Genes: 1278306.3.553_17.peg

5. Cytidylate Kinase (CMP), EC 2.7.4.14, 2.7.4.25
   ATP + CMP ⇌ ADP + CDP  (cytosol)
   Genes: g.31680.CDS.953 or g.31680.CDS.209

6. Ribonucleoside-Diphosphate Reductase (CDP), EC 1.17.4.1
   CDP + Reduced thioredoxin → dCDP + H2O + Oxidized thioredoxin  (cytosol)
   Genes: g.31680.CDS.908 or g.31680.CDS.608

7. adenylate kinase (dCTP)
   AMP + dCTP ⇌ ADP + dCDP  (cytosol)
   Genes: 1278306.3.553_17.peg

8. Cytidylate Kinase (dCMP), EC 2.7.4.13, 2.7.4.14, 2.7.4.25
   ATP + dCMP ⇌ ADP + dCDP  (cytosol)
   Genes: g.31680.CDS.953 or g.31680.CDS.209

9. Adenosine Kinase, EC 2.7.1.20, 2.7.1.74
   Adenosine + ATP → ADP + AMP + H+  (cytosol)
   Genes: g.31680.CDS.1497

10. ADPribose Diphosphatase, EC 3.6.1.13
   ADPribose + H2O → AMP + 2 H+ + alpha-D-Ribose 5-phosphate  (cytosol)
   Genes: g.31680.CDS.1570 or g.31680.CDS.1413

11. Adenylosuccinate Synthase, EC 6.3.4.4
   L-aspartate + GTP + IMP → N6-(1,2-Dicarboxyethyl)-AMP + GDP + 2 H+ + phosphate  (cytosol)
   Genes: 1278306.3.1557.peg

12. 3, 5-Bisphosphate Nucleotidase, EC 3.1.3.7, 3.1.3.97
   H2O + adenosine 3,5-bismonophosphate(4-) → AMP + phosphate  (cytosol)

13. Deoxyguanylate Kinase (dGMP:ATP), EC 2.7.4.12, 2.7.4.13, 2.7.4.8
   ATP + dGMP ⇌ ADP + dGDP  (cytosol)
   Genes: g.31680.CDS.568 or g.31680.CDS.568

14. adenylate kinase (dGTP)
   AMP + dGTP ⇌ ADP + dGDP  (cytosol)
   Genes: 1278306.3.553_17.peg

15. Deoxyuridine Phosphorylase, EC 2.4.2.1, 2.4.2.2, 2.4.2.3, 2.4.2.4
   Deoxyuridine + phosphate ⇌ 2-Deoxy-D-ribose 1-phosphate + uracil  (cytosol)
   Genes: g.31680.CDS.1555

16. IMP Dehydrogenase, EC 1.1.1.205
   H2O + IMP + NAD+ → H+ + NADH + Xanthosine 5-phosphate  (cytosol)
   Genes: 1278306.3.162_19.peg

17. GMP Synthase, EC 6.3.5.2
   ATP + L-glutamine + H2O + Xanthosine 5-phosphate → AMP + L-glutamate + GMP + 2 H+ + Diphosphate  (cytosol)
   Genes: 1278306.3.1545_17.peg

18. Guanylate Kinase (GMP:ATP), EC 2.7.4.8
   ATP + GMP ⇌ ADP + GDP  (cytosol)
   Genes: g.31680.CDS.568 or g.31680.CDS.568

19. guanylate kinase (GMPdATP), EC 2.7.4.8
   dATP + GMP ⇌ dADP + GDP  (cytosol)
   Genes: g.31680.CDS.568

20. adenylate kinase (dATP)
   AMP + dATP ⇌ ADP + dADP  (cytosol)
   Genes: 1278306.3.553_17.peg

21. ATP:AMP Phosphotransferase Ec:2.7.4.11
   ATP + dAMP(2-) ⇌ ADP + dADP  (cytosol)
   Genes: g.31680.CDS.369

22. Purine-Nucleoside Phosphorylase (Adenosine), EC 2.4.2.1
   Adenosine + phosphate ⇌ Adenine + alpha-D-Ribose 1-phosphate  (cytosol)
   Genes: g.31680.CDS.1555

23. Purine-Nucleoside Phosphorylase (Xanthosine), EC 2.4.2.-, 2.4.2.1
   phosphate + xanthosine ⇌ alpha-D-Ribose 1-phosphate + Xanthine  (cytosol)
   Genes: g.31680.CDS.1555

24. Ribonucleoside-Diphosphate Reductase (ADP), EC 1.17.4.1
   ADP + Reduced thioredoxin → dADP + H2O + Oxidized thioredoxin  (cytosol)
   Genes: g.31680.CDS.908 or g.31680.CDS.608

25. Ribonucleoside-Diphosphate Reductase (GDP), EC 1.17.4.1
   GDP + Reduced thioredoxin → dGDP + H2O + Oxidized thioredoxin  (cytosol)
   Genes: g.31680.CDS.908 or g.31680.CDS.608

26. Ribonucleoside-Diphosphate Reductase (UDP), EC 1.17.4.1
   Reduced thioredoxin + UDP → dUDP + H2O + Oxidized thioredoxin  (cytosol)
   Genes: g.31680.CDS.908 or g.31680.CDS.608

27. adenylate kinase (dUTP)
   AMP + dUTP ⇌ ADP + dUDP  (cytosol)
   Genes: 1278306.3.553_17.peg

28. ATP:dUMP Phosphotransferase, EC 3.2.1.18
   ATP + dUMP ⇌ ADP + dUDP  (cytosol)
   Genes: g.31680.CDS.853 or g.31680.CDS.568

29. ribonucleoside-triphosphate reductase (ATP), EC 1.17.4.2
   ATP + Reduced thioredoxin → dATP + H2O + Oxidized thioredoxin  (cytosol)
   Genes: g.31680.CDS.1266

30. ribonucleoside-triphosphate reductase (GTP), EC 1.17.4.2
   GTP + Reduced thioredoxin → dGTP + H2O + Oxidized thioredoxin  (cytosol)
   Genes: g.31680.CDS.1266

31. Nucleoside triphosphate tripolyhydrolase, EC 3.1.5.1
   dGTP + H2O → Deoxyguanosine + triphosphate(5-)  (cytosol)
   Genes: g.31680.CDS.413

32. adenylate kinase (Inorganic triphosphate), EC 2.7.4.3
   AMP + triphosphate(5-) ⇌ ADP + Diphosphate  (cytosol)
   Genes: g.31680.CDS.369

33. ribonucleoside-triphosphate reductase (CTP), EC 1.17.4.2
   CTP + Reduced thioredoxin → dCTP + H2O + Oxidized thioredoxin  (cytosol)
   Genes: g.31680.CDS.1266

34. ribonucleoside-triphosphate reductase (UTP), EC 1.17.4.2
   Reduced thioredoxin + UTP → dUTP + H2O + Oxidized thioredoxin  (cytosol)
   Genes: g.31680.CDS.1266

35. Thymidylate Synthase, EC 2.1.1.45
   dUMP + 5,10-Methylenetetrahydrofolate → 7,8-Dihydrofolate + dTMP  (cytosol)
   Genes: 1278306.3.943_20.peg

36. DTMP Kinase, EC 2.7.4.12, 2.7.4.13, 2.7.4.9
   ATP + dTMP → ADP + dTDP  (cytosol)
   Genes: g.31680.CDS.445

37. UMP Kinase, EC 2.7.4.14, 2.7.4.22, 2.7.4.4
   ATP + UMP ⇌ ADP + UDP  (cytosol)
   Genes: 1278306.3.peg.54

38. Uridine triphosphate:AMP phosphotransferase, EC 2.7.4.10
   AMP + UTP ⇌ ADP + UDP  (cytosol)
   Genes: 1278306.3.553_17.peg

39. ITPcytidine 5-phosphotransferase, EC 2.7.4.14
   Cytidine + ITP(3-) → CMP + H+ + IDP(3-)  (cytosol)
   Genes: g.31680.CDS.953 or g.31680.CDS.209

40. Nucleoside-Diphosphate Kinase (ATP:IDP), EC 2.7.4.6
   ATP + IDP(3-) ⇌ ADP + ITP(3-)  (cytosol)

Genes: 1278306.3.553_17.peg, g.31680.CDS.369, g.31680.CDS.1497, g.31680.CDS.1570, g.31680.CDS.1413, 1278306.3.1557.peg, g.31680.CDS.953, g.31680.CDS.209, g.31680.CDS.568, g.31680.CDS.445, g.31680.CDS.1555, 1278306.3.1545_17.peg, 1278306.3.162_19.peg, g.31680.CDS.413, g.31680.CDS.908, g.31680.CDS.608, g.31680.CDS.1266, 1278306.3.943_20.peg, 1278306.3.peg.54, g.31680.CDS.853